Polyketide sugar unit biosynthesis - Marivirga arenosa
KEGG pathway marp00523
Organism: Marivirga arenosa (Prokaryotes > Bacteria > Bacteroidota > Marivirga)
Projected from a reference pathway through KEGG orthologs, so not all of it need apply to this organism.
Only part of this genome's gene assignments is listed here.
Class: Metabolism > Metabolism of terpenoids and polyketides

[Reactions]
  dTDP-4-oxo-6-deoxy-D-glucose <=> dTDP-4-dehydro-beta-L-rhamnose (R06514, EC 5.1.3.13). Catalysed by dTDP-4-dehydrorhamnose 3,5-epimerase: rfbC (QYS47_12115).

[Modules complete in this genome]
  dTDP-L-Rha biosynthesis, Glc-1P => dTDP-L-Rha (M00793)
